Disease: pilomatrixoma
Species: Mus musculus
Database: Rat Genome Database disease ontology annotations
Description: A tumor composed of cells resembling those of the hair matrix, which undergo 'mummification' and may calcify. It is a relatively uncommon tumor, which may occur at any age from infancy. The majority of patients are under 20, and females are affected more than males. The lesion is usually a solitary deep dermal or subcutaneous tumor 3-30 mm in diameter, situated in the head, neck, or upper extremity. (From Rook et al., Textbook of Dermatology, 4th ed, p2401)
Identifier: DOID:5374
Synonyms: benign pilomatricoma; benign pilomatrixoma; Calcifying Epithelioma of Malherbe; Epithelioma Calcificans Of Malherbe; Malherbe calcifying epithelioma; pilomatricoma
Parent terms: is a hair follicle neoplasm; is a Basal Cell Neoplasms
Evidence codes: ISO sequence orthology

Genes annotated directly (9):
- Bap1 (Brca1 associated protein 1): ISO from ClinVar PMID:25741868
- Col6a3 (collagen, type VI, alpha 3): ISO from ClinVar PMID:20301676
- Crebbp (CREB binding protein): ISO from ClinVar PMID:25741868
- Ctnna1 (catenin alpha 1): ISO from ClinVar PMID:25741868
- Ctnnb1 (catenin beta 1): ISO from CTD; ISO from OMIM; ISO from ClinVar PMID:10192393; 1 more
- Msh2 (mutS homolog 2): ISO from ClinVar PMID:25741868
- Mutyh (mutY DNA glycosylase): ISO from ClinVar PMID:15236166
- Ovol1 (ovo like zinc finger 1): ISO from CTD PMID:26873447
- Ovol2 (ovo like zinc finger 2): ISO from CTD PMID:26873447
